biotin biosynthesis from 7-keto-8-aminopelargonate

Organism: Escherichia coli Nissle 1917
Source: ECOL316435-WGSCyc 22.0 (computationally predicted pathway/genome database)

Reactions in order:
1. S-adenosyl-L-methionine + 7-keto-8-aminopelargonate => S-adenosyl-4-methylthio-2-oxobutanoate + 7,8-diaminopelargonate (EC 2.6.1.62; DAPASYN-RXN)
   enzyme: Adenosylmethionine-8-amino-7-oxononanoate aminotransferase, encoded by GNBM-1854
2. CO2 + 7,8-diaminopelargonate + ATP => 3 H+ + dethiobiotin + phosphate + ADP (EC 6.3.3.3; DETHIOBIOTIN-SYN-RXN)
   enzyme: Dethiobiotin synthetase, encoded by GNBM-1858, GNBM-623
3. 2 S-adenosyl-L-methionine + a sulfurated [sulfur carrier] + dethiobiotin => an unsulfurated [sulfur carrier] + biotin + 2 5'-deoxyadenosine + 2 L-methionine + H+ (EC 2.8.1.6; 2.8.1.6-RXN)
   enzyme: Biotin synthase, encoded by GNBM-1855

Genes (4): GNBM-1854, GNBM-1858, GNBM-623, GNBM-1855

Identifier: PWY0-1507
Pathway class: Biotin Biosynthesis
Evidence: computational
